UMP biosynthesis via salvage pathway in Flavobacterium aquaticum

Class: Pyrimidine metabolism. Proteins placed by automatic annotation (unreviewed entries).

Sub-pathway: UMP from uridine
Step 1 of 1: uridine/cytidine kinase (EC 2.7.1.48). Genes: B0I03_10889 (A0A327YJ12)
  uridine + ATP = UMP + ADP + H(+) [RHEA:16825]
  cytidine + ATP = CMP + ADP + H(+) [RHEA:24674]
